# Nutrient uptake > nitrogen assimilation > nitrate uptake system

Organism: Glycine max
Source: MapMan bin assignment (PLAZA 5.0)

Nutrient uptake > nitrogen assimilation > nitrate uptake system > nitrate transceptor (NRT1.1) (3):
- LOC100800913 (protein NRT1/ PTR FAMILY 6.3)
- LOC100813789 (protein NRT1/ PTR FAMILY 6.3)
- LOC100819392 (protein NRT1/ PTR FAMILY 6.3)

Nutrient uptake > nitrogen assimilation > nitrate uptake system > signalling factor (NRG2) (3):
BZIP22, BZIP80, LOC100815888

Nutrient uptake > nitrogen assimilation > nitrate uptake system > transcriptional repressor (NIGT) (4):
- LOC100789537 (transcription factor HHO3)
- LOC100796683 (transcription factor HHO3)
- LOC100799501 (transcription factor HHO2)
- LOC100819750 (transcription factor HHO2)

Nutrient uptake > nitrogen assimilation > nitrate uptake system > nitrate-CPK-NLP signalling network (7):
LOC100779935, LOC100780901, LOC100785821, LOC100786118, LOC100800559, LOC100800664, LOC100809838

Nutrient uptake > nitrogen assimilation > nitrate uptake system > nitrate transporter (NRT2) (7):
Glyma.12G078866 Glyma.12G078932 LOC100782969 LOC100787888 LOC100803196 LOC100807710 NRT2

Nutrient uptake > nitrogen assimilation > nitrate uptake system > regulatory factor (NRT3) (2):
LOC100794996, LOC100802333

Identifier: 25.1.2
Parent bin: Nutrient uptake > nitrogen assimilation
Child terms with annotated genes: Nutrient uptake > nitrogen assimilation > nitrate uptake system > nitrate transceptor (NRT1.1) (3); Nutrient uptake > nitrogen assimilation > nitrate uptake system > signalling factor (NRG2) (3); Nutrient uptake > nitrogen assimilation > nitrate uptake system > transcriptional repressor (NIGT) (4); Nutrient uptake > nitrogen assimilation > nitrate uptake system > nitrate-CPK-NLP signalling network (7); Nutrient uptake > nitrogen assimilation > nitrate uptake system > nitrate transporter (NRT2) (7); Nutrient uptake > nitrogen assimilation > nitrate uptake system > regulatory factor (NRT3) (2)
